Organism: Pyxidicoccus fallax. Proteins placed by automatic annotation (unreviewed entries).

Member: glucose-1-phosphate adenylyltransferase (EC 2.7.7.27). Genes: glgC (HG543_45115, A0A3S5GXV1), glgC (HG543_51550, A0A848LYS8)
  alpha-D-glucose 1-phosphate + ATP + H(+) = ADP-alpha-D-glucose + diphosphate [RHEA:12120]
Member: starch synthase (EC 2.4.1.21). Genes: glgA (HG543_08035, A0A848LG72)
  [(1->4)-alpha-D-glucosyl](n) + ADP-alpha-D-glucose = [(1->4)-alpha-D-glucosyl](n+1) + ADP + H(+) [RHEA:18189]
Other members. Genes: glgB (HG543_28085, A0A848LM79)

Pathway: glycogen biosynthesis (glycan biosynthesis) in Pyxidicoccus fallax.
